Organism: Borreliella garinii PBr. Proteins placed by automatic annotation (unreviewed entries).

Other members. Genes: lspA (BGAPBR_0488, B7XRL5)

Pathway: lipoprotein biosynthesis (signal peptide cleavage) (protein modification) in Borreliella garinii PBr.
